MapMan bin: Protein homeostasis > proteolysis > metallopeptidase activities > M10-class metalloprotease (Matrixin)
Species: Punica granatum
Database: MapMan bin assignment (PLAZA 5.0)
Identifier: 19.4.5.3
Parent bin: Protein homeostasis > proteolysis > metallopeptidase activities

Genes assigned to this bin (13):
PGR004G1675, PGR031G1906, PGR042G0855, PGR042G2857, PGR042G3184, PGR044G1730, PGR044G2097, PGR044G2211, PGR044G2677, PGR083G2756, PGR119G0490, PGR142G2117, PGR142G3209
